A KEGG organism pathway
Organism: Candidatus Dehalogenimonas loeffleri (Prokaryotes > Bacteria > Chloroflexota > Dehalogenimonas)
Derived from the reference map by orthology, which does not show that the pathway is active here.
Only part of this genome's gene assignments is listed here.

Reactions:
* Acetyl-CoA => Pyruvate. 2 Reduced ferredoxin + Acetyl-CoA + CO2 + 2 H+ <=> 2 Oxidized ferredoxin + Pyruvate + CoA (R01196, EC 1.2.7.1, 1.2.7.11). Catalysed by pyruvate ferredoxin oxidoreductase beta subunit: porB (V8247_08875); 2-oxoglutarate/2-oxoacid ferredoxin oxidoreductase subunit alpha: V8247_06240.
* Oxaloacetate => (S)-Malate. (S)-Malate + NAD+ <=> Oxaloacetate + NADH + H+ (R00342, EC 1.1.1.37). Catalysed by malate dehydrogenase: mdh (V8247_06395).
* Succinyl-CoA => 2-Oxoglutarate. 2 Reduced ferredoxin + Succinyl-CoA + CO2 + 2 H+ <=> 2 Oxidized ferredoxin + 2-Oxoglutarate + CoA (R01197, EC 1.2.7.11, 1.2.7.3). Catalysed by 2-oxoglutarate/2-oxoacid ferredoxin oxidoreductase subunit alpha: V8247_06240.
* CO2 => Formate. Formate + NADP+ <=> CO2 + NADPH + H+ (R00134, EC 1.17.1.10). Catalysed by formate dehydrogenase (NADP+) alpha subunit: fdhF (V8247_05800).
* 5,10-Methylenetetrahydrofolate => 5-Methyltetrahydrofolate. 5-Methyltetrahydrofolate + NAD+ <=> 5,10-Methylenetetrahydrofolate + NADH + H+ (R07168, EC 1.5.1.54). Catalysed by methylenetetrahydrofolate reductase (NADH): metF (V8247_06960).
* CO + 5-Methyltetrahydrofolate => Acetyl-CoA + Tetrahydrofolate. Tetrahydrofolate + Acetyl-CoA <=> 5-Methyltetrahydrofolate + CoA + CO (R10243, EC 2.3.1.169). Catalysed by acetyl-CoA decarbonylase/synthase, CODH/ACS complex subunit gamma: acsC (V8247_08640); acetyl-CoA synthase: acsB (V8247_08635).
* Acetate => Acetyl-CoA. ATP + Acetate + CoA <=> AMP + Diphosphate + Acetyl-CoA (R00235, EC 6.2.1.1). Catalysed by acetyl-CoA synthetase: acs (V8247_01105).

The pathway described above: Carbon fixation pathways in prokaryotes - Candidatus Dehalogenimonas loeffleri
KEGG pathway dlf00720
Class: Metabolism > Energy metabolism

Carbon fixation is an important pathway for autotrophs living in various environments. Plants and cyanobacteria fix CO2 as organic compounds using solar energy mainly by the reductive pentose phosphate cycle (also called Calvin cycle, Calvin-Benson cycle, or Calvin-Benson-Bassham cycle). There are, at least, five additional carbon fixation pathways known to exist in autotrophic bacteria and archaea, which differ in reducing compounds, energy source, and oxygen sensitivity of enzymes. (i) The reductive citric acid cycle (Arnon-Buchanan cycle) is found in microaerophiles and anaerobes, such as green sulfur bacteria. In one complete turn of this cycle, four molecules of CO2 are fixed by the enzymes that are sensitive to oxygen, resulting in the production of one molecule of oxaloacetate, which is itself an intermediate of the cycle. (ii) The reductive acetyl-CoA pathway (Wood-Ljungdahl pathway) is found in strictly anaerobic bacteria and archaea (Proteobacteria, Planctomycetes, Spirochaetes, and Euryarchaeota), some of which are methane-forming. A bifunctional enzyme, carbon monoxide dehydrogenase/acetyl-CoA synthase, catalyzes the reactions from CO2 to CO and from CO2 to a methyl group, and then to generate acetyl-CoA. (iii) The 3-hydroxypropionate bicycle is found in some green non-sulphur bacteria of the family Chloroflexaceae. In one complete turn of this bicycle, three molecules of bicarbonate are converted into one molecule of pyruvate. In addition, this bicycle provides the secondary benefit of useful intermediates for biosynthesis: acetyl-CoA, glyoxylate, and succinyl-CoA. (iv) The hydroxypropionate-hydroxybutyrate cycle is found in aerobic Crenarchaeota, Acidianus, Metallosphaera, and Sulfolobales. Some of the intermediates and the carboxylation reactions are the same as in the 3-hydroxypropionate bicycle. One complete turn of this cycle generates two molecules of acetyl-CoA, one of which is reutilized in the the cycle and the other is removed for cell material biosynthesis. (v) The dicarboxylate-hydroxybutyrate cycle was named after its intermediates: succinate (a kind of dicarboxylate) and hydroxybutyrate. This cycle has been found only in Ignicoccus hospitals, a strictly anaerobic hyperthermophilic archaea. Recent genome study suggests that this cycle may exist in Desulfurococcales (to which Ignicoccus belongs) and Thermoproteales (a taxon close to the origin of archaea). The first half of the cycle, from acetyl-CoA to succinate-CoA, corresponds to the reductive citric acid cycle and the latter half of the cycle, from succinate-CoA to two molecules of acetyl-CoA, corresponds to the hydroxypropionate-hydroxybutyrate cycle.
